Pathway: DNA replication - Aerococcus loyolae
KEGG pathway aloy03030
Organism: Aerococcus loyolae (Prokaryotes > Bacteria > Bacilli > Aerococcus)
Genes are placed on KEGG's reference pathway by orthology. The organism may not use every step.
Class: Genetic Information Processing > Replication and repair

A complex network of interacting proteins and enzymes is required for DNA replication. Generally, DNA replication follows a multistep enzymatic pathway. At the DNA replication fork, a DNA helicase (DnaB or MCM complex) precedes the DNA synthetic machinery and unwinds the duplex parental DNA in cooperation with the SSB or RPA. On the leading strand, replication occurs continuously in a 5 to 3 direction, whereas on the lagging strand, DNA replication occurs discontinuously by synthesis and joining of short Okazaki fragments. In prokaryotes, the leading strand replication apparatus consists of a DNA polymerase (pol III core), a sliding clamp (beta), and a clamp loader (gamma delta complex). The DNA primase (DnaG) is needed to form RNA primers. Normally, during replication of the lagging-strand DNA template, an RNA primer is removed either by an RNase H or by the 5 to 3 exonuclease activity of DNA pol I, and the DNA ligase joins the Okazaki fragments. In eukaryotes, three DNA polymerases (alpha, delta, and epsilon) have been identified. DNA primase forms a permanent complex with DNA polymerase alpha. PCNA and RFC function as a clamp and a clamp loader. FEN 1 and RNase H1 remove the RNA from the Okazaki fragments and DNA ligase I joins the DNA.

Genes:
  CJ190_005440: 3'-5' exonuclease [K02342; EC 2.7.7.7]
  CJ190_003195: DNA polymerase III subunit alpha [K02337; EC 2.7.7.7]
  CJ190_004275: PolC-type DNA polymerase III [K03763; EC 2.7.7.7]
  dnaX (CJ190_007600): DNA polymerase III subunit gamma/tau [K02343; EC 2.7.7.7]
  holB (CJ190_007580): DNA polymerase III subunit delta' [K02341; EC 2.7.7.7]
  holA (CJ190_002200): DNA polymerase III subunit delta [K02340; EC 2.7.7.7]
  dnaN (CJ190_000010): DNA polymerase III subunit beta [K02338; EC 2.7.7.7]
  dnaB (CJ190_000125): replicative DNA helicase [K02314; EC 5.6.2.3]
  dnaG (CJ190_003955): DNA primase [K02316; EC 2.7.7.101]
  ssb (CJ190_000080): single-stranded DNA-binding protein [K03111]
  CJ190_004975: ribonuclease HI family protein [K03469; EC 3.1.26.4]
  CJ190_004445: ribonuclease HII [K03470; EC 3.1.26.4]
  polA (CJ190_002670): DNA polymerase I [K02335; EC 2.7.7.7]
  ligA (CJ190_000455): NAD-dependent DNA ligase LigA [K01972; EC 6.5.1.2]
